Arginine and proline metabolism - Paenibacillus aurantius
KEGG pathway paun00330
Organism: Paenibacillus aurantius (Prokaryotes > Bacteria > Bacilli > Paenibacillus)
Derived from the reference map by orthology, which does not show that the pathway is active here.
Class: Metabolism > Amino acid metabolism

## Polyamine biosynthesis, arginine => agmatine => putrescine => spermidine (module M00133, complete in this genome)
1) L-Arginine => Agmatine. L-Arginine <=> Agmatine + CO2 (R00566, EC 4.1.1.19). Catalysed by arginine decarboxylase: MJA45_11320.
2) Agmatine => Putrescine. Agmatine + H2O <=> Putrescine + Urea (R01157, EC 3.5.3.11). Catalysed by agmatinase: speB (MJA45_26210).
3) New starting compound: S-Adenosyl-L-methionine => S-Adenosylmethioninamine. S-Adenosyl-L-methionine + H+ <=> S-Adenosylmethioninamine + CO2 (R00178, EC 4.1.1.50). Catalysed by S-adenosylmethionine decarboxylase: speD (MJA45_04690), speD (MJA45_07880).
4) S-Adenosylmethioninamine + Putrescine => Spermidine. S-Adenosylmethioninamine + Putrescine <=> 5'-Methylthioadenosine + Spermidine (R01920, EC 2.5.1.16). Catalysed by spermidine synthase: speE (MJA45_26215).

## Proline metabolism (module M00972, complete in this genome)
1) L-Ornithine <=> L-Glutamate 5-semialdehyde. L-Ornithine + 2-Oxoglutarate <=> L-Glutamate 5-semialdehyde + L-Glutamate (R00667, EC 2.6.1.13). Catalysed by ornithine--oxo-acid transaminase: MJA45_03520.
2) L-Glutamate 5-semialdehyde <=> (S)-1-Pyrroline-5-carboxylate. L-Glutamate 5-semialdehyde <=> (S)-1-Pyrroline-5-carboxylate + H2O (R03314). Non-enzymatic.
3) (S)-1-Pyrroline-5-carboxylate <=> L-Proline. L-Proline + NAD+ <=> (S)-1-Pyrroline-5-carboxylate + NADH + H+ (R01248, EC 1.5.1.2). Catalysed by pyrroline-5-carboxylate reductase: proC (MJA45_16520). Alternatively: L-Proline + NADP+ <=> (S)-1-Pyrroline-5-carboxylate + NADPH + H+ (R01251, EC 1.5.1.2). Catalysed by pyrroline-5-carboxylate reductase: proC.
4) L-Proline => (S)-1-Pyrroline-5-carboxylate. L-Proline + Quinone <=> (S)-1-Pyrroline-5-carboxylate + Hydroquinone (R01253, EC 1.5.5.2). Catalysed by proline dehydrogenase: MJA45_03530.

## Proline biosynthesis, glutamate => proline (module M00015, complete in this genome)
1) L-Glutamate => L-Glutamyl 5-phosphate. ATP + L-Glutamate <=> ADP + L-Glutamyl 5-phosphate (R00239, EC 2.7.2.11). Catalysed by glutamate 5-kinase: proB (MJA45_16510).
2) L-Glutamyl 5-phosphate => L-Glutamate 5-semialdehyde. L-Glutamate 5-semialdehyde + Orthophosphate + NADP+ <=> L-Glutamyl 5-phosphate + NADPH + H+ (R03313, EC 1.2.1.41). Catalysed by glutamate-5-semialdehyde dehydrogenase: MJA45_16515.
3) L-Glutamate 5-semialdehyde <=> (S)-1-Pyrroline-5-carboxylate. L-Glutamate 5-semialdehyde <=> (S)-1-Pyrroline-5-carboxylate + H2O (R03314). Non-enzymatic.
4) (S)-1-Pyrroline-5-carboxylate <=> L-Proline. Reaction R01251 (proC), as in step 3 of module M00972.

## Further reactions
L-Glutamate 5-semialdehyde => L-Glutamate. L-Glutamate 5-semialdehyde + NADP+ + H2O <=> L-Glutamate + NADPH + H+ (R13148, EC 1.2.1.88). Catalysed by 1-pyrroline-5-carboxylate dehydrogenase: pruA (MJA45_19465).
L-Arginine => L-Ornithine. L-Arginine + H2O <=> L-Ornithine + Urea (R00551, EC 3.5.3.1). Catalysed by arginase: rocF (MJA45_03525).
4-Guanidinobutanamide => 4-Guanidinobutanoate. 4-Guanidinobutanamide + H2O <=> 4-Guanidinobutanoate + Ammonia (R03180, EC 3.5.1.4). Catalysed by amidase: MJA45_18560, MJA45_21860.
Putrescine => N-Acetylputrescine. Acetyl-CoA + Putrescine <=> CoA + N-Acetylputrescine (R01154, EC 2.3.1.57). Catalysed by diamine N-acetyltransferase: MJA45_14145.
Creatinine <=> Creatine. Creatinine + H2O <=> Creatine (R01884, EC 3.5.2.10). Catalysed by creatinine amidohydrolase: MJA45_08555, MJA45_14370.
L-Glutamate 5-semialdehyde => L-Glutamate. L-Glutamate 5-semialdehyde + NAD+ + H2O <=> L-Glutamate + NADH + H+ (R00245, EC 1.2.1.88). Catalysed by 1-pyrroline-5-carboxylate dehydrogenase: pruA.
(S)-1-Pyrroline-5-carboxylate => L-Glutamate. (S)-1-Pyrroline-5-carboxylate + NAD+ + 2 H2O <=> L-Glutamate + NADH + H+ (R00707, EC 1.2.1.88). Catalysed by 1-pyrroline-5-carboxylate dehydrogenase: pruA.
L-1-Pyrroline-3-hydroxy-5-carboxylate => Hydroxyproline. Hydroxyproline + NAD+ <=> L-1-Pyrroline-3-hydroxy-5-carboxylate + NADH + H+ (R03291, EC 1.5.1.2). Catalysed by pyrroline-5-carboxylate reductase: proC.
L-1-Pyrroline-3-hydroxy-5-carboxylate => Hydroxyproline. Hydroxyproline + NADP+ <=> L-1-Pyrroline-3-hydroxy-5-carboxylate + NADPH + H+ (R03293, EC 1.5.1.2). Catalysed by pyrroline-5-carboxylate reductase: proC.
L-4-Hydroxyglutamate semialdehyde => L-erythro-4-Hydroxyglutamate. L-erythro-4-Hydroxyglutamate + NADH + H+ <=> L-4-Hydroxyglutamate semialdehyde + NAD+ + H2O (R05051, EC 1.2.1.88). Catalysed by 1-pyrroline-5-carboxylate dehydrogenase: pruA.
L-erythro-4-Hydroxyglutamate => (4R)-4-Hydroxy-2-oxoglutarate. D-Aspartate + (4R)-4-Hydroxy-2-oxoglutarate <=> Oxaloacetate + L-erythro-4-Hydroxyglutamate (R05053, EC 2.6.1.21). Catalysed by D-alanine transaminase: dat (MJA45_18910).
L-1-Pyrroline-3-hydroxy-5-carboxylate => L-erythro-4-Hydroxyglutamate. L-1-Pyrroline-3-hydroxy-5-carboxylate + NAD+ + 2 H2O <=> L-erythro-4-Hydroxyglutamate + NADH + H+ (R04444, EC 1.2.1.88). Catalysed by 1-pyrroline-5-carboxylate dehydrogenase: pruA.
L-1-Pyrroline-3-hydroxy-5-carboxylate => L-erythro-4-Hydroxyglutamate. L-1-Pyrroline-3-hydroxy-5-carboxylate + NADP+ + 2 H2O <=> L-erythro-4-Hydroxyglutamate + NADPH + H+ (R04445, EC 1.2.1.88). Catalysed by 1-pyrroline-5-carboxylate dehydrogenase: pruA.

## Modules complete in this genome
Polyamine biosynthesis, arginine => agmatine => putrescine => spermidine (M00133)
Proline biosynthesis, glutamate => proline (M00015)
Proline degradation, proline => glutamate (M00970)
Proline metabolism (M00972)
